# Oxidative phosphorylation - Brevundimonas vancanneytii
KEGG pathway bvy00190
Organism: Brevundimonas vancanneytii (Prokaryotes > Bacteria > Alphaproteobacteria > Brevundimonas)
Derived from the reference map by orthology, which does not show that the pathway is active here.
Class: Metabolism > Energy metabolism

Reactions
* Succinate + Quinone => Fumarate + Hydroquinone. Quinone + Succinate <=> Hydroquinone + Fumarate (R02164, EC 1.3.5.1). Catalysed by succinate dehydrogenase flavoprotein subunit: sdhA (NCTC9239_03358); succinate dehydrogenase iron-sulfur subunit: sdhB (NCTC9239_03357); succinate dehydrogenase cytochrome b subunit: NCTC9239_03360; succinate dehydrogenase membrane anchor subunit: NCTC9239_03359.
* Ubiquinone + NADH + H+ => Ubiquinol + NAD+. Ubiquinone + NADH + H+ + 4 H+ <=> Ubiquinol + NAD+ + 4 H+ (R11945, EC 7.1.1.2). Catalysed by NADH-quinone oxidoreductase subunit A: ndhC (NCTC9239_01916); NADH-quinone oxidoreductase subunit B: nuoB (NCTC9239_01915); NADH-quinone oxidoreductase subunit C: nqo5 (NCTC9239_01914); NADH-quinone oxidoreductase subunit D: nuoD (NCTC9239_01913); NADH-quinone oxidoreductase subunit E: nqo2 (NCTC9239_01912); NADH-quinone oxidoreductase subunit F: nqo1 (NCTC9239_01910); NADH-quinone oxidoreductase subunit G: nqo3 (NCTC9239_01909); NADH-quinone oxidoreductase subunit H: nuoH (NCTC9239_01908); NADH-quinone oxidoreductase subunit I: nuoI (NCTC9239_01905); NADH-quinone oxidoreductase subunit J: nuoJ (NCTC9239_01904); NADH-quinone oxidoreductase subunit K: nuoK (NCTC9239_01903); NADH-quinone oxidoreductase subunit L: nuoL (NCTC9239_01902); NADH-quinone oxidoreductase subunit M: nuoM (NCTC9239_01901); NADH-quinone oxidoreductase subunit N: nuoN (NCTC9239_01900).

Other genes on the map
* petA_1 (NCTC9239_01001): Ubiquinol-cytochrome c reductase iron-sulfur subunit [K00411; EC 7.1.1.8]
* petA_2 (NCTC9239_01553): Ubiquinol-cytochrome c reductase iron-sulfur subunit [K00411; EC 7.1.1.8]
* petB (NCTC9239_01002): Cytochrome b [K00412]
* fbcH (NCTC9239_01003): Cytochrome b/c1 [K00413]
* ctaB (NCTC9239_00532): Protoheme IX farnesyltransferase [K02257; EC 2.5.1.141]
* cyoD (NCTC9239_00923): Cytochrome o ubiquinol oxidase protein CyoD [K02300]
* ctaE (NCTC9239_00535): Cytochrome c oxidase subunit 3 [K02276; EC 7.1.1.9]
* ctaDII (NCTC9239_00530): Cytochrome c oxidase subunit 1-beta [K02274; EC 7.1.1.9]
* ctaD (NCTC9239_03032): Cytochrome c oxidase subunit 1 [K15408; EC 7.1.1.9]
* ctaC_1 (NCTC9239_00529): Cytochrome c oxidase subunit 2 precursor [K02275; EC 7.1.1.9]
* ctaC_2 (NCTC9239_03033): Cytochrome c oxidase subunit 2 precursor [K02275; EC 7.1.1.9]
* ctaG (NCTC9239_00534): Cytochrome c oxidase assembly protein CtaG [K02258]
* ctaA (NCTC9239_01378): Heme A synthase [K02259; EC 1.17.99.9]
* NCTC9239_02535: cbb3-type cytochrome c oxidase subunit I [K00404; EC 7.1.1.9]
* NCTC9239_02536: cbb3-type cytochrome c oxidase subunit II [K00405]
* NCTC9239_02537: Cbb3-type cytochrome oxidase, subunit 3 [K00407]
* fixP (NCTC9239_02538): Cytochrome c oxidase subunit III [K00406]
* cyoC (NCTC9239_00922): Cytochrome o ubiquinol oxidase subunit 3 [K02299]
* cyoB (NCTC9239_00921): Ubiquinol oxidase subunit 1 [K02298; EC 7.1.1.3]
* cyoA (NCTC9239_00920): Ubiquinol oxidase subunit 2 precursor [K02297; EC 7.1.1.3]
* cydA (NCTC9239_01080): Cytochrome d ubiquinol oxidase subunit 1 [K00425; EC 7.1.1.7]
* appB (NCTC9239_01081): Cytochrome bd-II oxidase subunit 2 [K00426; EC 7.1.1.7]
* NCTC9239_01082: Predicted outer membrane lipoprotein [K00424; EC 7.1.1.7]
* cycM (NCTC9239_00204): Cytochrome c552 [K08738]
* NCTC9239_02054: Cytochrome c2 precursor [K08738]
* atpA (NCTC9239_00157): ATP synthase subunit alpha [K02111; EC 7.1.2.2, 7.2.2.1]
* atpD (NCTC9239_00159): ATP synthase subunit beta [K02112; EC 7.1.2.2, 7.2.2.1]
* atpG_1 (NCTC9239_00158): F-ATPase gamma subunit [K02115]
* atpH (NCTC9239_00156): F-type ATPase subunit delta [K02113]
* atpC (NCTC9239_00160): F-ATPase epsilon subunit [K02114]
* atpB (NCTC9239_02643): F-ATPase subunit 6 [K02108]
* atpF (NCTC9239_02640): F-type ATPase subunit b [K02109]
* atpG_2 (NCTC9239_02641): F-type ATPase subunit b' [K02109]
* atpE (NCTC9239_02642): Lipid-binding protein [K02110]
* ppa (NCTC9239_00339): Inorganic pyrophosphatase [K01507; EC 3.6.1.1]
* ppk (NCTC9239_01163): Polyphosphate kinase [K00937; EC 2.7.4.1]
* NCTC9239_02471: polyphosphate kinase 2 [K22468; EC 2.7.4.34]

Modules complete in this genome
* Cytochrome c oxidase, cbb3-type (M00156)
* Cytochrome bd ubiquinol oxidase (M00153)
* NADH:quinone oxidoreductase, prokaryotes (M00144)
* Succinate dehydrogenase, prokaryotes (M00149)
* Cytochrome bc1 complex respiratory unit (M00151)
* Cytochrome c oxidase, prokaryotes (M00155)
* Cytochrome o ubiquinol oxidase (M00417)
* F-type ATPase, prokaryotes and chloroplasts (M00157)
